Cytoskeleton organisation > microtubular network > Dynein microtubule-based motor protein complex
Marchantia polymorpha, MapMan bin assignment (PLAZA 5.0)

Identifier: 20.1.4
Parent bin: Cytoskeleton organisation > microtubular network
Child terms with annotated genes: Cytoskeleton organisation > microtubular network > Dynein microtubule-based motor protein complex > heavy chain (10); Cytoskeleton organisation > microtubular network > Dynein microtubule-based motor protein complex > intermediate chain (1); Cytoskeleton organisation > microtubular network > Dynein microtubule-based motor protein complex > light chain (1)

Cytoskeleton organisation > microtubular network > Dynein microtubule-based motor protein complex > heavy chain (10):
Mapoly0032s0050, Mapoly0015s0073, Mapoly0108s0011, Mapoly0083s0015, Mapoly0043s0089, Mapoly0035s0021, Mapoly0064s0039, Mapoly0022s0169, Mapoly0070s0015, Mapoly0004s0117

Cytoskeleton organisation > microtubular network > Dynein microtubule-based motor protein complex > intermediate chain (1):
Mapoly0055s0096

Cytoskeleton organisation > microtubular network > Dynein microtubule-based motor protein complex > light chain (1):
Mapoly0084s0084
